# Inositol phosphate metabolism - Corallococcus exiguus
KEGG pathway cexi00562
Organism: Corallococcus exiguus (Prokaryotes > Bacteria > Myxococcota > Corallococcus)
The steps and any description are KEGG's general ones. This genome's genes are matched to them by orthology.
Class: Metabolism > Carbohydrate metabolism

## Reactions
- 1D-myo-Inositol 3-phosphate => myo-Inositol. 1D-myo-Inositol 3-phosphate + H2O <=> myo-Inositol + Orthophosphate (R01187, EC 3.1.3.25). Catalysed by myo-inositol-1(or 4)-monophosphatase: ACN6A2_07345.
- Inositol 1-phosphate => myo-Inositol. Inositol 1-phosphate + H2O <=> myo-Inositol + Orthophosphate (R01185, EC 3.1.3.25). Catalysed by myo-inositol-1(or 4)-monophosphatase: ACN6A2_07345.
- 1D-myo-Inositol 3-phosphate => 1-Phosphatidyl-1D-myo-inositol 3-phosphate. 1D-myo-Inositol 3-phosphate + CDP-diacylglycerol <=> 1-Phosphatidyl-1D-myo-inositol 3-phosphate + CMP (R13328, EC 2.7.8.-). Catalysed by phosphatidylinositol phosphate synthase: ACN6A2_15195.
- myo-Inositol 4-phosphate => myo-Inositol. myo-Inositol 4-phosphate + H2O <=> myo-Inositol + Orthophosphate (R01186, EC 3.1.3.25). Catalysed by myo-inositol-1(or 4)-monophosphatase: ACN6A2_07345.
- Phytic acid => D-myo-Inositol 1,2,4,5,6-pentakisphosphate. Phytic acid + H2O <=> D-myo-Inositol 1,2,4,5,6-pentakisphosphate + Orthophosphate (R03371, EC 3.1.3.8). Catalysed by 3-phytase: ACN6A2_05840.
- D-Glucose 6-phosphate <=> 1D-myo-Inositol 3-phosphate (R07324, EC 5.5.1.4). Catalysed by myo-inositol-1-phosphate synthase: ACN6A2_15185, ACN6A2_16320.

## Other genes on the map
- ACN6A2_02330: phosphatidylinositol-specific phospholipase
